Lipoprotein biosynthesis (diacylglyceryl transfer) in Geobacter metallireducens GS-15

Class: Protein modification. Proteins placed by automatic annotation (unreviewed entries).

Member: phosphatidylglycerol--prolipoprotein diacylglyceryl transferase (EC 2.5.1.145). Genes: lgt (Gmet_1227, Q39WB0)
  L-cysteinyl-[prolipoprotein] + a 1,2-diacyl-sn-glycero-3-phospho-(1'-sn-glycerol) = an S-1,2-diacyl-sn-glyceryl-L-cysteinyl-[prolipoprotein] + sn-glycerol 1-phosphate + H(+) [RHEA:56712]
